External stimuli response > light > red/far red light > phytochrome photoreceptor (PHY)
Citrus clementina, MapMan bin assignment (PLAZA 5.0)

Identifier: 26.1.1.1
Parent bin: External stimuli response > light > red/far red light

Genes assigned to this bin (4):
LOC18052196, LOC18035337, LOC18033413, LOC18053186
